Organism: Lotus japonicus
Source: MapMan bin assignment (MapMan store resource 543)

Genes assigned to this bin (6):
lotjagi6g1v0294200, lotjagi4g1v0013800, lotjagi3g1v0486600, lotjagi4g1v0447100, lotjagi1g1v0404100, lotjagi2g1v0221400

MapMan bin: Cellular respiration > glycolysis > methylglyoxal degradation > lactoyl-glutathione lyase (GLX1)
Identifier: 2.1.2.1
Parent bin: Cellular respiration > glycolysis > methylglyoxal degradation
